# Flagellar assembly - Paenibacillus macerans
KEGG pathway pmae02040
Organism: Paenibacillus macerans (Prokaryotes > Bacteria > Bacilli > Paenibacillus)
Derived from the reference map by orthology, which does not show that the pathway is active here.
Only part of this genome's gene assignments is listed here.
Class: Cellular Processes > Cell motility

[Genes]
  flgB (LMZ02_23555): flagellar basal-body rod protein FlgB [K02387]
  flgC (LMZ02_23550): flagellar basal-body rod protein FlgC [K02388]
  flgK (LMZ02_02145): flagellar hook-associated protein 1 [K02396]
  flgL (LMZ02_02140): flagellar hook-associated protein 3 FlgL [K02397]
  flgM (LMZ02_02155): flagellar biosynthesis anti-sigma factor FlgM [K02398]
  flhA (LMZ02_23440): flagellar biosynthesis protein FlhA [K02400]
  flhB (LMZ02_23445): flagellar biosynthesis protein FlhB [K02401]
  LMZ02_23395: RNA polymerase sigma factor FliA [K02405]
  LMZ02_02100: flagellin [K02406]
  fliD (LMZ02_02115): flagellar hook-associated protein 2 [K02407]
  fliE (LMZ02_23545): flagellar hook-basal body complex protein FliE [K02408]
  fliF (LMZ02_23540): flagellar M-ring protein FliF [K02409]
  fliG (LMZ02_23535): flagellar motor switch protein FliG [K02410]
  fliI (LMZ02_23525): flagellum-specific ATP synthase [K02412; EC 7.4.2.8]
  fliJ (LMZ02_23520): flagellar protein FliJ [K02413]
  fliM (LMZ02_23480): flagellar motor switch protein FliM [K02416]
  fliY (LMZ02_23475): flagellar motor switch protein FliN [K02417]
  fliP (LMZ02_23460): flagellar biosynthesis protein FliP [K02419]
  fliQ (LMZ02_23455): flagellar biosynthesis protein FliQ [K02420]
  fliR (LMZ02_23450): flagellar biosynthesis protein FliR [K02421]
  fliS (LMZ02_02110): flagellar secretion chaperone FliS [K02422]
  LMZ02_01720: flagellar motor protein [K02556]
  motA (LMZ02_06040): flagellar motor stator protein MotA [K02556]
  LMZ02_01725: OmpA family protein [K02557]
  motB (LMZ02_06035): flagellar motor protein MotB [K02557]
  rpoD (LMZ02_26490): RNA polymerase primary sigma factor [K03086]
  rpoN (LMZ02_11955): RNA polymerase factor sigma-54 [K03092]
